Vancomycin resistance - Pirellulimonas nuda
KEGG pathway pnd01502
Organism: Pirellulimonas nuda (Prokaryotes > Bacteria > Planctomycetota > Pirellulimonas)
Projected from a reference pathway through KEGG orthologs, so not all of it need apply to this organism.
Class: Human Diseases > Drug resistance: antimicrobial

## Genes
* murG (Pla175_36160): UDP-N-acetylglucosamine--N-acetylmuramyl-(pentapeptide) pyrophosphoryl-undecaprenol N-acetylglucosamine transferase MurG [K02563; EC 2.4.1.227]
